Complex: Predicted complex CREM-CYTH4-TUFT1
Organism: Homo sapiens
Complex Portal accession: CPX-16058

Components:
CREM (cAMP-responsive element modulator, UniProt Q03060)
TUFT1 (Tuftelin, UniProt Q9NNX1)
CYTH4 (Cytohesin-4, UniProt Q9UIA0)

hu.MAP: huMAP3_11809.1
Evidence: machine learning method evidence used in automatic assertion (ECO:0008004)